A KEGG organism pathway
Organism: Colwellia sp. PAMC 21821 (Prokaryotes > Bacteria > other Gammaproteobacteria > Colwellia)
Genes are placed on KEGG's reference pathway by orthology. The organism may not use every step.

Reaction sequence 1 (genes listed for only part of it):
1. L-Tryptophan => L-Formylkynurenine. L-Tryptophan + Oxygen <=> L-Formylkynurenine (R00678, EC 1.13.11.11). Catalysed by tryptophan 2,3-dioxygenase: A3Q33_02705.
2. L-Formylkynurenine => L-Kynurenine. Reaction R01959. No gene is listed for this step.
3. L-Kynurenine => 3-Hydroxy-L-kynurenine. Reaction R01960. No gene is listed for this step.
4. 3-Hydroxy-L-kynurenine => 3-Hydroxyanthranilate. 3-Hydroxy-L-kynurenine + H2O <=> 3-Hydroxyanthranilate + L-Alanine (R02668, EC 3.7.1.3). Catalysed by kynureninase: A3Q33_02695.
5. 3-Hydroxyanthranilate => 2-Amino-3-carboxymuconate semialdehyde. 3-Hydroxyanthranilate + Oxygen <=> 2-Amino-3-carboxymuconate semialdehyde (R02665, EC 1.13.11.6). Catalysed by 3-hydroxyanthranilate 3,4-dioxygenase: A3Q33_02680.
6. 2-Amino-3-carboxymuconate semialdehyde => 2-Aminomuconate semialdehyde. 2-Amino-3-carboxymuconate semialdehyde <=> 2-Aminomuconate semialdehyde + CO2 (R04323, EC 4.1.1.45). Catalysed by aminocarboxymuconate-semialdehyde decarboxylase: A3Q33_02685.
7. 2-Aminomuconate semialdehyde => 2-Aminomuconate. 2-Aminomuconate semialdehyde + NAD+ + H2O <=> 2-Aminomuconate + H+ + NADH (R03889, EC 1.2.1.32). Catalysed by aminomuconate-semialdehyde/2-hydroxymuconate-6-semialdehyde dehydrogenase: A3Q33_02670.

Further reactions:
* 3-Hydroxyanthranilate => Cinnavalininate. 2 3-Hydroxyanthranilate + 4 Oxygen <=> Cinnavalininate + 2 Superoxide + 2 Hydrogen peroxide + 2 H+ (R02670, EC 1.11.1.21, 1.11.1.6). Catalysed by catalase: A3Q33_00955; catalase-peroxidase: A3Q33_01790, A3Q33_08075.
* Indole-3-acetaldehyde => Indole-3-acetate. Indole-3-acetaldehyde + NAD+ + H2O <=> Indole-3-acetate + NADH + H+ (R02678, EC 1.2.1.3). Catalysed by aldehyde dehydrogenase (NAD+): A3Q33_19475, A3Q33_05695.
* (Indol-3-yl)acetamide => Indole-3-acetate. (Indol-3-yl)acetamide + H2O <=> Indole-3-acetate + Ammonia (R03096, EC 3.5.1.4). Catalysed by amidase: A3Q33_05160, A3Q33_18635.
* L-Formylkynurenine => Formylanthranilate. L-Formylkynurenine + H2O <=> Formylanthranilate + L-Alanine (R03936, EC 3.7.1.3). Catalysed by kynureninase: A3Q33_02695.
* L-Kynurenine => Anthranilate. L-Kynurenine + H2O <=> Anthranilate + L-Alanine (R00987, EC 3.7.1.3). Catalysed by kynureninase: A3Q33_02695.
* 2-Oxoadipate => Glutaryl-CoA. 2-Oxoadipate + CoA + NAD+ <=> Glutaryl-CoA + CO2 + NADH + H+ (R01933, EC 1.2.1.-). Catalysed by dihydrolipoyl dehydrogenase: A3Q33_05810; 2-oxoglutarate dehydrogenase E2 component (dihydrolipoamide succinyltransferase): A3Q33_16355.
* Glutaryl-CoA => Crotonoyl-CoA. Glutaryl-CoA + Electron-transferring flavoprotein <=> Crotonoyl-CoA + Reduced electron-transferring flavoprotein + CO2 (R02488, EC 1.3.8.6). Catalysed by glutaryl-CoA dehydrogenase: A3Q33_00890, A3Q33_11690, A3Q33_19435.
* Crotonoyl-CoA => (S)-3-Hydroxybutanoyl-CoA. (S)-3-Hydroxybutanoyl-CoA <=> Crotonoyl-CoA + H2O (R03026, EC 4.2.1.17). Catalysed by enoyl-CoA hydratase: A3Q33_04025, A3Q33_18785; 3-hydroxyacyl-CoA dehydrogenase / enoyl-CoA hydratase / 3-hydroxybutyryl-CoA epimerase: fadJ (A3Q33_04095); 3-hydroxyacyl-CoA dehydrogenase / enoyl-CoA hydratase / 3-hydroxybutyryl-CoA epimerase / enoyl-CoA isomerase: fadB (A3Q33_11005).
* (S)-3-Hydroxybutanoyl-CoA => Acetoacetyl-CoA. (S)-3-Hydroxybutanoyl-CoA + NAD+ <=> Acetoacetyl-CoA + NADH + H+ (R01975, EC 1.1.1.35). Catalysed by 3-hydroxyacyl-CoA dehydrogenase / enoyl-CoA hydratase / 3-hydroxybutyryl-CoA epimerase: fadJ; 3-hydroxyacyl-CoA dehydrogenase / enoyl-CoA hydratase / 3-hydroxybutyryl-CoA epimerase / enoyl-CoA isomerase: fadB.
* Acetoacetyl-CoA => Acetyl-CoA. 2 Acetyl-CoA <=> CoA + Acetoacetyl-CoA (R00238, EC 2.3.1.9). Catalysed by acetyl-CoA C-acetyltransferase: A3Q33_18510, A3Q33_18645, A3Q33_15565, A3Q33_18695.
* 2-Aminomuconate => gamma-Oxalocrotonate. 2-Aminomuconate + H2O <=> gamma-Oxalocrotonate + Ammonia (R03887, EC 3.5.99.5). Catalysed by 2-aminomuconate deaminase: A3Q33_02675.
* 5-Hydroxyindoleacetaldehyde => 5-Hydroxyindoleacetate. 5-Hydroxyindoleacetaldehyde + NAD+ + H2O <=> 5-Hydroxyindoleacetate + H+ + NADH (R04903, EC 1.2.1.3). Catalysed by aldehyde dehydrogenase (NAD+): A3Q33_19475, A3Q33_05695.

Name of this pathway: Tryptophan metabolism - Colwellia sp. PAMC 21821
KEGG pathway colw00380
Class: Metabolism > Amino acid metabolism
